# Starch and sucrose metabolism - Gottschalkia acidurici
KEGG pathway cad00500
Organism: Gottschalkia acidurici (Prokaryotes > Bacteria > other Bacillota > Gottschalkia)
Projected from a reference pathway through KEGG orthologs, so not all of it need apply to this organism.
Class: Metabolism > Carbohydrate metabolism

## Glycogen biosynthesis, glucose-1P => glycogen/starch (module M00854, complete in this genome)
Step 1: D-Glucose 1-phosphate => UDP-glucose. Reaction R00289. No gene is listed for this step.
Step 2: UDP-glucose => Amylose. Reaction R00292. No gene is listed for this step.
Step 3: From the substrate of step 1: D-Glucose 1-phosphate => ADP-glucose. ATP + D-Glucose 1-phosphate <=> Diphosphate + ADP-glucose (R00948, EC 2.7.7.27). Catalysed by glucose-1-phosphate adenylyltransferase: glgC (Curi_c05970), glgD (Curi_c05980).
Step 4: ADP-glucose => Amylose. ADP-glucose + Amylose <=> ADP + Amylose (R02421, EC 2.4.1.21). Catalysed by starch synthase: glgA (Curi_c05990).
Step 5: Amylose <=> Starch (R02110, EC 2.4.1.18). Catalysed by 1,4-alpha-glucan branching enzyme: glgB (Curi_c05950).

## Glycogen degradation, glycogen => glucose-6P (module M00855, partly present)
Step 1: Starch => D-Glucose 1-phosphate. Starch + Orthophosphate <=> Amylose + D-Glucose 1-phosphate (R02111, EC 2.4.1.1). Catalysed by glycogen phosphorylase: glgP (Curi_c06000); 4-alpha-glucanotransferase: malQ (Curi_c10240).
Step 2: D-Glucose 1-phosphate <=> D-Glucose 6-phosphate (R08639, EC 5.4.2.2). Catalysed by phosphoglucomutase: pgcA (Curi_c02210).

## Further reactions
* D-Glucose 6-phosphate <=> D-Fructose 6-phosphate (R00771, EC 5.3.1.9). Catalysed by glucose-6-phosphate isomerase: pgiB (Curi_c05940).
* Starch <=> Dextrin + Maltose (R02112, EC 3.2.1.133). Catalysed by cyclomaltodextrinase / maltogenic alpha-amylase / neopullulanase: apu (Curi_c06010).
* Maltose => D-Glucose + Amylose. Amylose + n D-Glucose <=> n Maltose (R05196, EC 2.4.1.25). Catalysed by 4-alpha-glucanotransferase: malQ.
* Cyclomaltodextrin => Maltodextrin. Cyclomaltodextrin + H2O <=> Maltodextrin (R03122, EC 3.2.1.54). Catalysed by cyclomaltodextrinase / maltogenic alpha-amylase / neopullulanase: apu.
* Maltodextrin => Maltose. Maltodextrin + H2O <=> Maltose (R11262, EC 3.2.1.133). Catalysed by cyclomaltodextrinase / maltogenic alpha-amylase / neopullulanase: apu.

## Modules complete in this genome
* Glycogen biosynthesis, glucose-1P => glycogen/starch (M00854)
